Protoporphyrin-IX biosynthesis in Thiothrix nivea DSM 5205

Class: Porphyrin-containing compound metabolism. Proteins placed by automatic annotation (unreviewed entries).

Sub-pathway: 5-aminolevulinate from L-glutamyl-tRNA(Glu)
Step 1 of 2: glutamyl-tRNA reductase (EC 1.2.1.70). Genes: hemA (Thini_1101, A0A656HC23)
  (S)-4-amino-5-oxopentanoate + tRNA(Glu) + NADP(+) = L-glutamyl-tRNA(Glu) + NADPH + H(+) [RHEA:12344]
Step 2 of 2: glutamate-1-semialdehyde 2,1-aminomutase (EC 5.4.3.8). Genes: hemL (Thini_2267, A0A656HII6)
  (S)-4-amino-5-oxopentanoate = 5-aminolevulinate [RHEA:14265]

Sub-pathway: coproporphyrinogen-III from 5-aminolevulinate
Step 1 of 4: porphobilinogen synthase (EC 4.2.1.24). Genes: Thini_4296 (A0A656HIM6)
  2 5-aminolevulinate = porphobilinogen + 2 H2O + H(+) [RHEA:24064]
Step 2 of 4: hydroxymethylbilane synthase (EC 2.5.1.61). Genes: hemC (Thini_2385, A0A656HI97)
  4 porphobilinogen + H2O = hydroxymethylbilane + 4 NH4(+) [RHEA:13185]
Step 3 of 4: uroporphyrinogen-III synthase (EC 4.2.1.75). Genes: Thini_2384 (A0A656HDH8)
  hydroxymethylbilane = uroporphyrinogen III + H2O [RHEA:18965]
Step 4 of 4: uroporphyrinogen decarboxylase (EC 4.1.1.37). Genes: hemE (Thini_4082, A0A656HKE5)
  uroporphyrinogen III + 4 H(+) = coproporphyrinogen III + 4 CO2 [RHEA:19865]

Sub-pathway: protoporphyrinogen-IX from coproporphyrinogen-III (AdoMet route)
Step 1 of 1: coproporphyrinogen dehydrogenase (EC 1.3.98.3). Genes: Thini_4128 (A0A656HMN7)
  coproporphyrinogen III + 2 S-adenosyl-L-methionine = protoporphyrinogen IX + 2 5'-deoxyadenosine + 2 L-methionine + 2 CO2 [RHEA:15425]

Sub-pathway: protoporphyrinogen-IX from coproporphyrinogen-III (O2 route)
Step 1 of 1: coproporphyrinogen oxidase (EC 1.3.3.3). Genes: hemF (Thini_2674, A0A656HG76)
  coproporphyrinogen III + O2 + 2 H(+) = protoporphyrinogen IX + 2 CO2 + 2 H2O [RHEA:18257]

Sub-pathway: protoporphyrin-IX from protoporphyrinogen-IX
Step 1 of 1. Genes: Thini_3475 (A0A656HHT9)
  protoporphyrinogen IX + 3 A = protoporphyrin IX + 3 AH2 [RHEA:62000]
